Organism: Aegilops tauschii
Source: MapMan bin assignment (PLAZA 5.0)

Genes assigned to this bin (4):
AET1Gv20538400, AET2Gv20514900, AET3Gv20583900, AET4Gv20031700

MapMan bin: Lipid metabolism > fatty acid biosynthesis > acetyl-CoA generation > plastidial pyruvate kinase
Identifier: 5.1.2.1
Parent bin: Lipid metabolism > fatty acid biosynthesis > acetyl-CoA generation
